# Protein modification > phosphorylation > CAMK protein kinase superfamily > PEP carboxylase kinase (PPCK)

Organism: Punica granatum
Source: MapMan bin assignment (PLAZA 5.0)

Genes assigned to this bin (4):
PGR004G2503, PGR004G2793, PGR103G0001, PGR142G4024

Identifier: 18.4.5.7
Parent bin: Protein modification > phosphorylation > CAMK protein kinase superfamily
